Non-phosphorylated Entner-Doudoroff pathway in Rummeliibacillus stabekisii PP9

Genome GCF_001617605.1 (Bacilli); 5 of 11 orthologous groups present.

- Gdh, Glucose 1-dehydrogenase (COG1063; EC 1.1.1.47): ATY39_RS10085 (WP_066789342.1, 379 aa)
  (1) D-glucose + NADP(+) = D-glucono-1,5-lactone + NADPH + H(+). (2) D-glucose + NAD(+) = D-glucono-1,5-lactone + NADH + H(+)
- Gld, Glucose 1-dehydrogenase (COG2303; EC 1.1.5.9): ATY39_RS12790 (WP_066790347.1, 569 aa)
  a quinone + D-glucose = D-glucono-1,5-lactone + a quinol
- GntF, Gluconate kinase (COG1070; EC 2.7.1.12): ATY39_RS03400 (WP_066785842.1, 514 aa)
  D-gluconate + ATP = 6-phospho-D-gluconate + ADP + H(+)
- Gad, Gluconate dehydratase (COG4948; EC 4.2.1.39): ATY39_RS00500 (WP_066784241.1, 368 aa), ATY39_RS10770 (WP_066789657.1, 361 aa), ATY39_RS12770 (WP_066790338.1, 371 aa), ATY39_RS16040 (WP_066791461.1, 376 aa)
  D-gluconate = 2-dehydro-3-deoxy-D-gluconate + H2O
- GarK, Glycerate 2-kinase (COG1929; EC 2.7.1.165): ATY39_RS00555 (WP_066784272.1, 380 aa)
  (R)-glycerate + ATP = (2R)-2-phosphoglycerate + ADP + H(+)
Not found in this genome: Gnl (COG3386), GntK (COG3265), CutA (COG1529), CutB (COG1319), CutC (COG2080), GckA (COG2379)
